A KEGG organism pathway
Organism: Streptomyces rutgersensis (Prokaryotes > Bacteria > Actinomycetota > Streptomyces)
Genes are placed on KEGG's reference pathway by orthology. The organism may not use every step.

Reactions
* UDP-glucose <=> UDP-glucuronate. UDP-glucose + H2O + 2 NAD+ <=> UDP-glucuronate + 2 NADH + 2 H+ (R00286, EC 1.1.1.22). Catalysed by UDPglucose 6-dehydrogenase: F0345_18550.
* D-Xylulose <=> D-Xylulose 5-phosphate. ATP + D-Xylulose <=> ADP + D-Xylulose 5-phosphate (R01639, EC 2.7.1.17). Catalysed by xylulokinase: F0345_07690, xylB (F0345_26215).
* D-Glucose 1-phosphate => UDP-glucose. UTP + D-Glucose 1-phosphate <=> Diphosphate + UDP-glucose (R00289, EC 2.7.7.9). Catalysed by UTP--glucose-1-phosphate uridylyltransferase: galU (F0345_17560).
* D-Mannonate <=> 2-Dehydro-3-deoxy-D-gluconate. D-Mannonate <=> 2-Dehydro-3-deoxy-D-gluconate + H2O (R05606, EC 4.2.1.8). Catalysed by mannonate dehydratase: F0345_01910.
* 2,5-Dioxopentanoate => 2-Oxoglutarate. 2,5-Dioxopentanoate + NADP+ + H2O <=> 2-Oxoglutarate + NADPH + H+ (R00264, EC 1.2.1.26). Catalysed by 2,5-dioxopentanoate dehydrogenase: F0345_24615.
* D-Xylose <=> D-Xylulose (R01432, EC 5.3.1.5). Catalysed by xylose isomerase: xylA (F0345_26220).
* D-Ribulose 5-phosphate <=> D-Xylulose 5-phosphate (R01529, EC 5.1.3.1). Catalysed by ribulose-phosphate 3-epimerase: rpe (F0345_03350).
* D-Ribulose <=> D-Ribulose 5-phosphate. ATP + D-Ribulose <=> ADP + D-Ribulose 5-phosphate (R01526, EC 2.7.1.16). Catalysed by L-ribulokinase: araB (F0345_15575).
* D-Ribulose 1-phosphate <=> Glycerone phosphate + Glycolaldehyde (R12696, EC 4.1.2.17). Catalysed by L-fuculose-phosphate aldolase: F0345_05260.
* L-Arabinose <=> L-Ribulose (R01761, EC 5.3.1.4). Catalysed by L-arabinose isomerase: araA (F0345_15570).
* L-Ribulose <=> L-Ribulose 5-phosphate. ATP + L-Ribulose <=> ADP + L-Ribulose 5-phosphate (R02439, EC 2.7.1.16). Catalysed by L-ribulokinase: araB.
* L-Ribulose 5-phosphate <=> D-Xylulose 5-phosphate (R05850, EC 5.1.3.4). Catalysed by L-ribulose-5-phosphate 4-epimerase: araD (F0345_15565).

Name of this pathway: Pentose and glucuronate interconversions - Streptomyces rutgersensis
KEGG pathway srug00040
Class: Metabolism > Carbohydrate metabolism
